Protein modification > cysteine disulfide formation > endoplasmic reticulum > protein disulfide isomerase (PDI-A)
Cenchrus purpureus, MapMan bin assignment (PLAZA 5.0)

Identifier: 18.12.1.5
Parent bin: Protein modification > cysteine disulfide formation > endoplasmic reticulum

Genes assigned to this bin (7):
GWHGAORA064491, GWHGAORA007950, GWHGAORA042253, GWHGAORA027181, GWHGAORA039262, GWHGAORA055603, GWHGAORA027182
